One subsystem of AGORA2 Erwinia rhapontici BIGb0435, a genome-scale metabolic model of Erwinia rhapontici BIGb0435, version 2.01: 13 reactions and 20 genes.

reaction | equation | compartment | EC | gene rule | PMID
3-deoxy-D-arabino-heptulosonate 7-phosphate synthetase | D-Erythrose 4-phosphate + H2O + Phosphoenolpyruvate => 2-Dehydro-3-deoxy-D-arabino-heptonate 7-phosphate + phosphate | cytosol | 4.1.2.15 | unknown gene and (Erwinia_rhapontici_BIGb0435__.RAST.CDS.3291 or Erwinia_rhapontici_BIGb0435__.RAST.CDS.3829 or Erwinia_rhapontici_BIGb0435__.RAST.CDS.327) and unknown gene | -
3-dehydroquinate synthase | 2-Dehydro-3-deoxy-D-arabino-heptonate 7-phosphate => 3-Dehydroquinate + phosphate | cytosol | 4.2.3.4 | Erwinia_rhapontici_BIGb0435__.RAST.CDS.4571 or Erwinia_rhapontici_BIGb0435__.RAST.CDS.472 | -
3-dehydroquinate dehydratase, irreversible | 3-Dehydroquinate => 3-Dehydroshikimate + H2O | cytosol | 4.2.1.10 | Erwinia_rhapontici_BIGb0435__.RAST.CDS.2714 | -
shikimate dehydrogenase | 3-Dehydroshikimate + H+ + NADPH <=> NADP+ + Shikimate | cytosol | 1.1.1.25 | Erwinia_rhapontici_BIGb0435__.RAST.CDS.4984 or Erwinia_rhapontici_BIGb0435__.RAST.CDS.4101 | -
shikimate kinase | ATP + Shikimate => ADP + H+ + Shikimate 5-phosphate | cytosol | 2.7.1.71 | Erwinia_rhapontici_BIGb0435__.RAST.CDS.4570 or Erwinia_rhapontici_BIGb0435__.RAST.CDS.4141 | -
3-phosphoshikimate 1-carboxyvinyltransferase | Phosphoenolpyruvate + Shikimate 5-phosphate <=> 5-O-(1-Carboxyvinyl)-3-phosphoshikimate + phosphate | cytosol | 2.5.1.19 | Erwinia_rhapontici_BIGb0435__.RAST.CDS.134 | -
chorismate synthase | 5-O-(1-Carboxyvinyl)-3-phosphoshikimate => chorismate + phosphate | cytosol | 4.2.3.5 | Erwinia_rhapontici_BIGb0435__.RAST.CDS.451 | -
L-arogenate:2-oxoglutarate aminotransferase | L-Arogenate + Oxaloacetate <=> L-aspartate + Prephenate | cytosol | 2.6.1.57 | Erwinia_rhapontici_BIGb0435__.RAST.CDS.4944 | -
prephenate dehydratase | H+ + Prephenate => CO2 + H2O + keto-phenylpyruvate | cytosol | 4.2.1.51 | Erwinia_rhapontici_BIGb0435__.RAST.CDS.3825 or (Erwinia_rhapontici_BIGb0435__.RAST.CDS.2515 or Erwinia_rhapontici_BIGb0435__.RAST.CDS.4953) | -
Phenylalanine Transaminase | 2-Oxoglutarate + L-phenylalanine <=> L-glutamate + keto-phenylpyruvate | cytosol | 2.6.1.1, 2.6.1.42, 2.6.1.5, 2.6.1.57, 2.6.1.58, 2.6.1.9 | Erwinia_rhapontici_BIGb0435__.RAST.CDS.4944 or (Erwinia_rhapontici_BIGb0435__.RAST.CDS.711 and unknown gene) | -
Phenylpyruvate:Oxygen Oxidoreductase (Hydroxylating, Decarboxylating) | O2 + keto-phenylpyruvate => 2-Hydroxyphenylacetate + CO2 | cytosol | 1.13.11.27 | Erwinia_rhapontici_BIGb0435__.RAST.CDS.1008 | -
L-Phenylalanine Carboxy-Lyase | H+ + L-phenylalanine => CO2 + 2-phenylethanamine | cytosol | 4.1.1.28, 4.1.1.53 | Erwinia_rhapontici_BIGb0435__.RAST.CDS.4718 | -
Quinate:pyrroloquinoline-quinone 5-oxidoreductase | Pyrroloquinoline-quinone + Quinate => 3-Dehydroquinate + Reduced pyrroloquinoline-quinone | cytosol | 1.1.99.25 | Erwinia_rhapontici_BIGb0435__.RAST.CDS.3724 | -

Subsystem: Phenylalanine metabolism